Organism: Yersinia enterocolitica sub enterocolitica 8081, genome GCF_000009345.1 (Gammaproteobacteria); 41 of 67 orthologous groups of one pathway present.

- DusA, tRNA-dihydrouridine synthase (COG0042; EC 1.3.1.91): YE_RS14435 (WP_005168116.1, 312 aa), YE_RS19135 (WP_005174350.1, 321 aa), YE_RS19305 (WP_011817299.1, 342 aa)
- MiaA, tRNA A37 N6-isopentenylltransferase MiaA (COG0324; EC 2.5.1.75): YE_RS01975 (WP_005175510.1, 313 aa)
- MiaB, tRNA A37 methylthiotransferase MiaB (COG0621; EC 2.8.4.3): YE_RS14995 (WP_005167929.1, 474 aa)
- TsaB, tRNA A37 threonylcarbamoyladenosine modification protein TsaB (COG1214): YE_RS11905 (WP_011816515.1, 232 aa)
- TsaC, tRNA A37 threonylcarbamoyladenosine synthetase subunit TsaC/SUA5/YrdC (COG0009; EC 2.7.7.87): YE_RS11060 (WP_011816405.1, 206 aa), YE_RS19485 (WP_005174593.1, 190 aa)
- TsaD, tRNA A37 threonylcarbamoyltransferase TsaD (COG0533; EC 2.3.1.234): YE_RS18465 (WP_005160825.1, 337 aa)
- TsaE, tRNA A37 threonylcarbamoyladenosine biosynthesis protein TsaE (COG0802): YE_RS01960 (WP_011815423.1, 156 aa)
- TcdA, tRNA A37 threonylcarbamoyladenosine dehydratase (COG1179): YE_RS16560 (WP_005173260.1, 269 aa)
- TrmB, tRNA G46 N7-methylase TrmB (COG0220; EC 2.1.1.33): YE_RS17240 (WP_005173629.1, 239 aa)
- TrmD, tRNA G37 N-methylase TrmD (COG0336; EC 2.1.1.228): YE_RS04270 (WP_004393426.1, 246 aa)
- MnmA, tRNA U34 2-thiouridine synthase MnmA/TrmU, contains the PP-loop ATPase domain (COG0482; EC 2.8.1.13): YE_RS08680 (WP_005170633.1, 373 aa)
- MnmC, tRNA U34 5-methylaminomethyl-2-thiouridine-forming methyltransferase MnmC (COG4121; EC 2.1.1.61): YE_RS06545 (WP_011815908.1, 680 aa)
- MnmE, tRNA U34 5-carboxymethylaminomethyl modifying GTPase MnmE/TrmE (COG0486): YE_RS20945 (WP_005175133.1, 454 aa)
- MnmG, tRNA U34 5-carboxymethylaminomethyl modifying enzyme MnmG/GidA (COG0445): YE_RS21115 (WP_011817477.1, 629 aa)
- PcnB, tRNA nucleotidyltransferase/poly(A) polymerase (COG0617; EC 2.7.7.72): YE_RS03660 (WP_011815589.1, 440 aa), YE_RS18445 (WP_011817222.1, 414 aa)
- QueA, S-adenosylmethionine:tRNA-ribosyltransferase-isomerase (queuine synthetase) (COG0809; EC 2.4.99.17): YE_RS15890 (WP_011816912.1, 362 aa)
- QueC, 7-cyano-7-deazaguanine synthase (queuosine biosynthesis) (COG0603; EC 6.3.4.20): YE_RS15695 (WP_005167647.1, 232 aa)
- QueD, 6-pyruvoyl-tetrahydropterin synthase (COG0720; EC 4.1.2.50): YE_RS03805 (WP_005167265.1, 119 aa)
- QueE, 7-carboxy-7-deazaguanine synthase NrdG/QueE (COG0602; EC:4.3.99.3): YE_RS02490 (WP_032903255.1, 154 aa), YE_RS03800 (WP_005167262.1, 223 aa)
- QueFC, NADPH-dependent 7-cyano-7-deazaguanine reductase QueF, C-terminal domain (COG0780; EC 1.7.1.13): YE_RS16515 (WP_005173240.1, 281 aa)
- QueG, Epoxyqueuosine reductase QueG (queuosine biosynthesis) (COG1600; EC 1.17.99.6): YE_RS01950 (WP_011815421.1, 384 aa)
- SpoU, tRNA G18 (ribose-2'-O)-methylase SpoU (COG0566; EC 2.1.1.34): YE_RS00235 (WP_005165889.1, 230 aa), YE_RS02020 (WP_011815427.1, 246 aa), YE_RS16245 (WP_005167464.1, 368 aa)
- TadA, tRNA(Arg) A34 adenosine deaminase TadA (COG0590; EC 3.5.4.33): YE_RS05225 (WP_005172714.1, 196 aa)
- RluF, tRNA(Tyr)-35 pseudouridylate synthase RluF (COG1187): YE_RS07235 (WP_005171454.1, 235 aa), YE_RS08690 (WP_005170627.1, 208 aa), YE_RS09270 (WP_011816193.1, 290 aa), YE_RS11055 (WP_005169361.1, 349 aa)
- Tgt, Queuine/archaeosine tRNA-ribosyltransferase (COG0343; EC 2.4.2.29): YE_RS15870 (WP_011816911.1, 378 aa)
- TilS, tRNA(Ile)-lysidine synthase TilS/MesJ or tRNA-C32 2-thiocytidine synthase TtcA (COG0037; EC 6.3.4.19;EC 2.8.1.-): YE_RS10545 (WP_011816357.1, 313 aa), YE_RS16370 (WP_011816961.1, 461 aa)
- TmcA, tRNA(Met) C34 N-acetyltransferase TmcA (COG1444; EC 2.3.1.193): YE_RS05765 (WP_042661352.1, 687 aa)
- Trm4, tRNA-C34 or C48 C5-methylase Trm4/Trm9 (COG0144; EC:2.1.1.229;EC 2.1.1.-): YE_RS19515 (WP_011817317.1, 429 aa)
- Trm7, tRNA-C32/G34 (ribose-2'-O)-methylase Trm7 (COG0293; EC 2.1.1.205): YE_RS02220 (WP_005175402.1, 209 aa)
- TrmA, tRNA/tmRNA/rRNA uracil-C5-methylase, TrmA/RlmC/RlmD family (COG2265; EC 2.1.1.35;EC 2.1.1.189;EC 2.1.1.190): YE_RS00685 (WP_011815315.1, 367 aa), YE_RS03760 (WP_005167240.1, 443 aa), YE_RS07540 (WP_011816017.1, 375 aa)
- TrmJ, tRNA-C32,U32 (ribose-2'-O)-methylase TrmJ or a related methyltransferase (COG0565; EC 2.1.1.200): YE_RS05340 (WP_011815777.1, 257 aa)
- Dcm, tRNA-C38 C5-methylase DNMT2/TRDMT1 (COG0270; EC 2.1.1.204): YE_RS08465 (WP_011816112.1, 452 aa), YE_RS11830 (WP_011816510.1, 581 aa)
- CmoM, tRNA-U34 5-carboxymethoxyuridine methylase CmoM (COG2227; EC:2.1.1.-): YE_RS07065 (WP_011815973.1, 242 aa)
- TapT, tRNA-U47 aminocarboxypropyltransferase TapT (COG1187; EC:2.5.1.25): YE_RS07235 (WP_005171454.1, 235 aa), YE_RS08690 (WP_005170627.1, 208 aa), YE_RS09270 (WP_011816193.1, 290 aa), YE_RS11055 (WP_005169361.1, 349 aa)
- TrmL, tRNA(Leu) C34 or U34 (ribose-2'-O)-methylase TrmL, contains SPOUT domain (COG0219; EC 2.1.1.207): YE_RS00420 (WP_005164710.1, 167 aa)
- TrmN6, tRNA1(Val) A37 N6-methylase TrmN6 (COG4123; EC 2.1.1.223): YE_RS05115 (WP_005172767.1, 248 aa)
- TrmO, tRNA (Thr-GGU) A37 N6-methylase (COG1720; EC 2.1.1.-): YE_RS16330 (WP_011816958.1, 235 aa)
- Trm14, tRNA-G6 N2-methylase Trm14 (COG0116; EC 2.1.1.256): YE_RS07900 (WP_011816048.1, 706 aa)
- TruA, tRNA-U38,U39,U40 pseudouridine synthase TruA (COG0101; EC 5.4.99.12): YE_RS06660 (WP_011815924.1, 280 aa)
- TruB, tRNA-U55 pseudouridine synthase TruB (COG0130; EC 5.4.99.25): YE_RS02275 (WP_011815446.1, 329 aa)
- TruD, tRNA(Glu) U13 pseudouridine synthase TruD (COG0585; EC 5.4.99.27): YE_RS03880 (WP_011815611.1, 349 aa)
Not found in this genome: MiaE (COG4445), Bud32 (COG3642), Pcc1 (COG2892), Trm11 (COG1041), CCA1 (COG1746), Cgi121 (COG1617), Gcd14 (COG2519), Pus10 (COG1258), SEN2 (COG1676), SelU (COG2603), Tan1 (COG1818), Thg1 (COG4021), TiaS (COG1571), TmcAL (COG1323), Trl1 (COG5324), Trm5 (COG2520), TrmFO (COG1206), CmoB (COG0500), TrmK (COG2384), TrmR (COG4122), TrmY (COG1901), Trm1 (COG1867), Trm10 (COG2419), Tyw1 (COG0731), Tyw3 (COG1590),  (COG2117)

Pathway or system: tRNA modification.
